Organism: Glomus cerebriforme. Proteins placed by automatic annotation (unreviewed entries).

Sub-pathway: UDP-alpha-D-glucuronate from UDP-alpha-D-glucose
Step 1 of 1: UDP-glucose 6-dehydrogenase (EC 1.1.1.22). Genes: C1645_335985 (A0A397TF64)
  UDP-alpha-D-glucose + 2 NAD(+) + H2O = UDP-alpha-D-glucuronate + 2 NADH + 3 H(+) [RHEA:23596]

Pathway: UDP-alpha-D-glucuronate biosynthesis (nucleotide-sugar biosynthesis) in Glomus cerebriforme.
